1,6-Anhydro-N-acetylmuramic Acid Recycling (SMP0478321, PW500012)

Organism: Prevotella pallens ATCC 700821
Category: Metabolite Pathway / Metabolic
Propagated by homology from SMP0002076

Summary:
Most bacteria, including Escherichia coli, are composed of murein which protects and stabilizes the cell wall. Over half of the murein is broken down by Escherichia coli and recycled for the next generation. The main muropeptide is GlcNAc-anhydro-N-acetylmuramic acid (anhMurNAc)-l-Ala-γ-d-Glu-meso-Dap-d-Ala which enters the cytoplasm by AmpG protein. The peptide is then released from the muropeptide. 1,6-Anhydro-N-acetylmuramic acid (anhMurNAc) is recycled by its conversion to N-acetylglucosamine-phosphate (GlcNAc-P). The sugar is phosphorylated by anhydro-N-acetylmuramic acid kinase (AnmK) to produce MurNAc-P. Etherase cleaves MurNAc-P to produce N-acetyl-D-glucosamine 6-phosphate. The product can undergo further degradation or be recycled into peptidoglycan monomers. The pathway's final product is a peptidoglycan biosynthesis precursor, UDP-N-acetyl-α-D-muramate. The enzyme muropeptide ligase (mpl), attaches the recovered Ala-Glu-DAP tripeptide to the precursor UDP-N-acetyl-α-D-muramate to return to the peptide to the peptidoglycan biosynthetic pathway to synthesize the cell wall.

Proteins:
Aminoacyl-histidine dipeptidase; Glutamine--fructose-6-phosphate aminotransferase [isomerizing]; Phosphomannomutase; Beta-lactamase

Genes in the diagram:
lpxA2, pepD, HMPREF9144_0716, HMPREF9144_0060, glmS, hutI, pgm2

Compounds and other labels in the diagram:
1,6-anhydro-N-acetyl-β-muramate; Acetic acid; Acetyl-CoA; Adenosine diphosphate; Adenosine triphosphate; Coenzyme A; D-glucosamine 6-phosphate; D-Lactic acid; diphosphate; GlcNAc-1,6-anhMurNAc-L-Ala-?-D-Glu-DAP-D-Ala; Glucosamine-1P; Hydrogen Ion; L-Ala-γ-D-Glu-DAP-D-Ala; Lipopolysaccharide; N-Acetyl-D-glucosamine; N-Acetyl-D-Glucosamine 6-Phosphate; N-Acetyl-glucosamine 1-phosphate; N-acetyl-β-D-glucosamine(anhydrous)-N-acetylmuramate; N-Acetylmuramate 6-phosphate; Protein; Uridine diphosphate-N-acetylglucosamine; Uridine triphosphate; Water